Exchange and demand reactions in Actinomycetospora chiangmaiensis DSM 45062
Subsystem of EMBL GEMs Actinomycetospora chiangmaiensis DSM 45062, a genome-scale metabolic model of Actinomycetospora chiangmaiensis DSM 45062. It holds 140 reactions.

Boundary reactions, extracellular space, both ways: D-Glucose; H2O; H+; 2-Phosphoglycolate; 3 Hydroxyphenylacetic acid; 3-Oxoadipate; 4-Aminobenzoate; 4-Hydroxybenzoate; Chloride; L-alanine-D-glutamate-meso-2,6-diaminoheptanedioate-D-alanine; L-Arabinose; L Arabinitol; 4-Aminobutanoate; Acetaldehyde; Choline; Phosphate; Acetyl-cystine-bimane; Adenosine; Inosine; Ammonium; Acetamide; Agmatine; 2-Oxoglutarate; L-Malate; L-Cysteine; D-Alanine; L-Threonine; L-Arginine; Allantoin; Cys-Gly; Maltose; D Arabinose; Fe3+; L-Lysine; Ornithine; L-Aspartate; L-Phenylalanine; Arsenite; Arsenate; Potassium; L-Proline; Beta-Alanine; Cellobiose; Methanol; Alpha Methyl D glucoside; Beta Methylglucoside; Bimane; Butanesulfonate; Benzaldehyde; Benzoate; Calcium; Magnesium; Mn2+; Co2+; Zinc; Succinate; CO2; Carbon monoxide; L-Carnitine; Cytosine; Cu2+; Cu+; Cyanate; O2; L-Glutamate; Cytidine; Deoxyadenosine; Decanoate (n-C10:0); 2-Dehydro-3-deoxy-D-gluconate; D-Lactate; Dimethyl sulfide; Dimethyl sulfoxide; Deoxyribose; Ethanesulfonate; Fe2+; Enterochelin; Ferulate; D-Fructose; Fumarate; D-Galactose; D-Galactarate; Reduced glutathione; D-Gluconate; D Gluconate; D-Glyceraldehyde; Glycine betaine; Glycolate; Glycerol; Guanosine; Guanine; Hydrogen sulfide; 3-hydroxycinnamic acid; Protoheme; Hexanesulfonate; L-Histidine; 4-Hydroxyphenylacetate; 3-(3-hydroxy-phenyl)propionate; Hypoxanthine; Taurine; Isobutyrate; Myo-Inositol; Isethionate; Lactose; L-Lactate; Maltoheptaose; Molybdate; Undecaprenyl diphosphate; Nitrite; Oxaloacetate; Undecaprenyl diphosphate galactose-rhamnose-mannose-abequose-acetyl; Octanoate (n-C8:0); Orotate; Phenylacetic acid; Phthiocerol dimycocerosate A (Mtb); (R)-Pantothenate; Putrescine; Pyruvate; Sulfate; Urate; L-Tryptophan; L-Tyrosine; Spermidine; Urea; D-Ribose; Salmochelin-S4; D-Sorbitol; Shikimate; Sulfur; Sulfoacetate; L-tartrate; Trehalose; Undecaprenyl phosphate; Uracil; Vanillin; Xanthine; Xanthosine; D-Xylose.

Boundary reactions, cytosol, leaves the system: 4-Hydroxy-benzyl alcohol; Bis-molybdopterin guanine dinucleotide; Siroheme.